MapMan bin: Protein biosynthesis > ribosome biogenesis > small ribosomal subunit (SSU) > SSU proteome > component RPS12
Species: Pisum sativum
Database: MapMan bin assignment (PLAZA 5.0)
Identifier: 17.1.3.1.13
Parent bin: Protein biosynthesis > ribosome biogenesis > small ribosomal subunit (SSU) > SSU proteome

Genes assigned to this bin (3):
- Psat2g176680
- Psat7g045920
- Psat7g259480
